Organism: Eutrema salsugineum. Proteins placed by automatic annotation (unreviewed entries).

Sub-pathway: CoA from (R)-pantothenate
Step 1 of 5: pantothenate kinase (EC 2.7.1.33). Genes: EUTSA_v10024357mg (V4MMB2)
  (R)-pantothenate + ATP = (R)-4'-phosphopantothenate + ADP + H(+) [RHEA:16373]
  (R)-4'-phosphopantothenate + H2O = (R)-pantothenate + phosphate [RHEA:68332]
  (R)-4'-phosphopantetheine + H2O = (R)-pantetheine + phosphate [RHEA:68328]
  (R)-4'-phosphopantetheine sulfonate + H2O = (R)-pantetheine sulfonate + phosphate [RHEA:68336]

Pathway: coenzyme A biosynthesis (cofactor biosynthesis) in Eutrema salsugineum.
